gene30370-v1.0-hybrid targets
Fragaria vesca, PlantRegMap

Method: promoter motif matches that lie in conserved elements or pass the FunTFBS conservation filter

Targets with a functional binding site (FunTFBS) (13):
gene00189-v1.0-hybrid, gene01881-v1.0-hybrid, gene07938-v1.0-hybrid, gene08720-v1.0-hybrid, gene09328-v1.0-hybrid, gene12612-v1.0-hybrid, gene13504-v1.0-hybrid, gene14427-v1.0-hybrid, gene20141-v1.0-hybrid, gene22421-v1.0-hybrid, gene26665-v1.0-hybrid, gene26666-v1.0-hybrid, gene31345-v1.0-hybrid

Targets with a motif in a conserved element (105):
gene00598-v1.0-hybrid, gene00599-v1.0-hybrid, gene00794-v1.0-hybrid, gene01356-v1.0-hybrid, gene01669-v1.0-hybrid, gene02245-v1.0-hybrid, gene02258-v1.0-hybrid, gene02485-v1.0-hybrid, gene02486-v1.0-hybrid, gene02560-v1.0-hybrid, gene03278-v1.0-hybrid, gene03279-v1.0-hybrid, gene03298-v1.0-hybrid, gene03815-v1.0-hybrid, gene04385-v1.0-hybrid, gene05352-v1.0-hybrid, gene05353-v1.0-hybrid, gene06893-v1.0-hybrid, gene07072-v1.0-hybrid, gene07429-v1.0-hybrid, gene07970-v1.0-hybrid, gene08048-v1.0-hybrid, gene08049-v1.0-hybrid, gene08105-v1.0-hybrid, gene08435-v1.0-hybrid,
gene08853-v1.0-hybrid, gene09295-v1.0-hybrid, gene09493-v1.0-hybrid, gene09857-v1.0-hybrid, gene09858-v1.0-hybrid, gene10679-v1.0-hybrid, gene10752-v1.0-hybrid, gene10893-v1.0-hybrid, gene11291-v1.0-hybrid, gene11396-v1.0-hybrid, gene11414-v1.0-hybrid, gene11709-v1.0-hybrid, gene12247-v1.0-hybrid, gene12688-v1.0-hybrid, gene12833-v1.0-hybrid, gene12910-v1.0-hybrid, gene12911-v1.0-hybrid, gene13254-v1.0-hybrid, gene13422-v1.0-hybrid, gene14981-v1.0-hybrid, gene15315-v1.0-hybrid, gene15498-v1.0-hybrid, gene15534-v1.0-hybrid, gene15756-v1.0-hybrid, gene16161-v1.0-hybrid,
gene16344-v1.0-hybrid, gene16505-v1.0-hybrid, gene16696-v1.0-hybrid, gene16798-v1.0-hybrid, gene17203-v1.0-hybrid, gene17471-v1.0-hybrid, gene17682-v1.0-hybrid, gene17867-v1.0-hybrid, gene18005-v1.0-hybrid, gene18076-v1.0-hybrid, gene18083-v1.0-hybrid, gene19129-v1.0-hybrid, gene19444-v1.0-hybrid, gene19636-v1.0-hybrid, gene19734-v1.0-hybrid, gene19840-v1.0-hybrid, gene19975-v1.0-hybrid, gene20037-v1.0-hybrid, gene20155-v1.0-hybrid, gene20927-v1.0-hybrid, gene20946-v1.0-hybrid, gene21403-v1.0-hybrid, gene21412-v1.0-hybrid, gene21819-v1.0-hybrid, gene22013-v1.0-hybrid,
gene22720-v1.0-hybrid, gene23312-v1.0-hybrid, gene23444-v1.0-hybrid, gene23728-v1.0-hybrid, gene24095-v1.0-hybrid, gene24096-v1.0-hybrid, gene24805-v1.0-hybrid, gene25221-v1.0-hybrid, gene25903-v1.0-hybrid, gene27270-v1.0-hybrid, gene27271-v1.0-hybrid, gene27462-v1.0-hybrid, gene28040-v1.0-hybrid, gene28330-v1.0-hybrid, gene28516-v1.0-hybrid, gene28759-v1.0-hybrid, gene28810-v1.0-hybrid, gene29066-v1.0-hybrid, gene29118-v1.0-hybrid, gene29260-v1.0-hybrid, gene29438-v1.0-hybrid, gene29648-v1.0-hybrid, gene29776-v1.0-hybrid, gene30211-v1.0-hybrid, gene30836-v1.0-hybrid,
gene31549-v1.0-hybrid, gene31890-v1.0-hybrid, gene34896-v1.0-hybrid, gene35018-v1.0-hybrid, gene35073-v1.0-hybrid
